One subsystem of AGORA2 Streptococcus danieliae NM51 B2 22, a genome-scale metabolic model of Streptococcus danieliae NM51 B2 22, version 2.01: 13 reactions and 5 genes.

- Maltose + maltotriose → D-glucose + Maltotetraose in the cytosol. Amylomaltase (maltotriose) (EC 2.4.1.25), encoded by Streptococcus_danieliae_NM51_B2_22.RAST.CDS.1471.
- Maltose + Maltotetraose → D-glucose + maltopentaose in the cytosol. Amylomaltase (maltotetraose) (EC 2.4.1.25), encoded by Streptococcus_danieliae_NM51_B2_22.RAST.CDS.1471.
- Maltose + maltopentaose → D-glucose + Maltohexaose in the cytosol. Amylomaltase (maltopentaose) (EC 2.4.1.25), encoded by Streptococcus_danieliae_NM51_B2_22.RAST.CDS.1471.
- Maltose + Maltohexaose → D-glucose + maltoheptaose in the cytosol. Amylomaltase (maltohexaose) (EC 2.4.1.25), encoded by Streptococcus_danieliae_NM51_B2_22.RAST.CDS.1471.
- maltoheptaose + phosphate ⇌ D-Glucose 1-phosphate + Maltohexaose in the cytosol. Maltodextrin phosphorylase (maltoheptaose) (EC 2.4.1.1), encoded by Streptococcus_danieliae_NM51_B2_22.RAST.CDS.1469.
- maltopentaose + phosphate ⇌ D-Glucose 1-phosphate + Maltotetraose in the cytosol. Maltodextrin phosphorylase (maltopentaose) (EC 2.4.1.1), encoded by Streptococcus_danieliae_NM51_B2_22.RAST.CDS.1469.
- Maltohexaose + phosphate ⇌ D-Glucose 1-phosphate + maltopentaose in the cytosol. Maltodextrin phosphorylase (maltohexaose) (EC 2.4.1.1), encoded by Streptococcus_danieliae_NM51_B2_22.RAST.CDS.1469.
- 8 H2O + starch, structure 1 (1,6-{7[1,4-Glc], 4[1,4-Glc]}) → 8 D-glucose + starch, structure 2 (1,6-{2[1,4-Glc], [1,4-Glc]}) in the extracellular space. Alpha-Amylase, Extracellular (Strch1 -> Strch2), no gene assigned.
- H2O + starch, structure 2 (1,6-{2[1,4-Glc], [1,4-Glc]}) → D-glucose + Maltose in the extracellular space. Oligo-1, 6-Glucosidase (Strch2 ->Strch3), Extracellular, no gene assigned.
- ADP alpha-D-glucoside(2-) → ADP + Glycogen + H+ in the cytosol. glycogen synthase (ADPGlc) (EC 2.4.1.21), encoded by Streptococcus_danieliae_NM51_B2_22.RAST.CDS.1403.
- Glycogen + phosphate → D-Glucose 1-phosphate in the cytosol. glycogen phosphorylase, encoded by Streptococcus_danieliae_NM51_B2_22.RAST.CDS.1469.
- Acetyl-CoA + Maltose ⇌ Acetyl-maltose + CoA in the cytosol. maltose O-acetyltransferase (EC 2.3.1.79), encoded by Streptococcus_danieliae_NM51_B2_22.RAST.CDS.1312.
- H2O + alpha,alpha-Trehalose 6-phosphate → D-Glucose 6-phosphate + D-glucose in the cytosol. trehalose-6-phosphate hydrolase (EC 3.2.1.93), encoded by Streptococcus_danieliae_NM51_B2_22.RAST.CDS.1239.

Subsystem: Starch and sucrose metabolism